Organism: Usitatibacter rugosus. Proteins placed by automatic annotation (unreviewed entries).

Sub-pathway: UDP-N-acetyl-alpha-D-glucosamine from N-acetyl-alpha-D-glucosamine 1-phosphate
Step 1 of 1: UDP-N-acetylglucosamine diphosphorylase (EC 2.7.7.23); glucosamine-1-phosphate N-acetyltransferase (EC 2.3.1.157). Genes: glmU (DSM104443_04293, A0A6M4H286)
  N-acetyl-alpha-D-glucosamine 1-phosphate + UTP + H(+) = UDP-N-acetyl-alpha-D-glucosamine + diphosphate [RHEA:13509]
  alpha-D-glucosamine 1-phosphate + acetyl-CoA = N-acetyl-alpha-D-glucosamine 1-phosphate + CoA + H(+) [RHEA:13725]

Pathway: UDP-N-acetyl-alpha-D-glucosamine biosynthesis (nucleotide-sugar biosynthesis) in Usitatibacter rugosus.
